L-lysine biosynthesis via AAA pathway in Bipolaris maydis C5

Class: Amino-acid biosynthesis. Proteins placed by automatic annotation (unreviewed entries).

Sub-pathway: L-alpha-aminoadipate from 2-oxoglutarate
Step 1 of 5: homocitrate synthase (EC 2.3.3.14). Genes: COCHEDRAFT_1198150 (M2SLG5)
  acetyl-CoA + 2-oxoglutarate + H2O = (2R)-homocitrate + CoA + H(+) [RHEA:12929]
Step 3 of 5: homoaconitate hydratase (EC 4.2.1.36). Genes: COCHEDRAFT_1197600 (M2SQC2)
  (2R,3S)-homoisocitrate = cis-homoaconitate + H2O [RHEA:15485]

Sub-pathway: L-lysine from L-alpha-aminoadipate (fungal route)
Step 1 of 3: L-aminoadipate-semialdehyde dehydrogenase (EC 1.2.1.31); L-2-aminoadipate reductase (EC 1.2.1.95). Genes: COCHEDRAFT_115936 (M2UBP5)
  (S)-2-amino-6-oxohexanoate + NADP(+) + H2O = L-2-aminoadipate + NADPH + 2 H(+) [RHEA:12304]
  (S)-2-amino-6-oxohexanoate + NAD(+) + H2O = L-2-aminoadipate + NADH + 2 H(+) [RHEA:12308]
  (S)-2-amino-6-oxohexanoate + AMP + diphosphate + NADP(+) = L-2-aminoadipate + NADPH + ATP + H(+) [RHEA:46936]
Step 3 of 3: saccharopine dehydrogenase (NAD(+), L-lysine-forming) (EC 1.5.1.7). Genes: COCHEDRAFT_1172025 (M2UJL3)
  L-saccharopine + NAD(+) + H2O = L-lysine + 2-oxoglutarate + NADH + H(+) [RHEA:12440]
